camalexin biosynthesis

Organism: Zea mays M162W
Source: MaizeGDB_E2P2_M162W E2P2 pathway table (computationally predicted pathway/genome database)

Identifier: CAMALEXIN-SYN
Pathway class: Indole Phytoalexin Biosynthesis
Evidence in the reference record: experimental
References: PMID 15148388, 9046593, 16766671, 17073786

Summary (from the reference record of this pathway):
Camalexin is the main phytoalexin in Arabidopsis. It is involved in plant defense and has cancer-preventive property. The accumulation of camalexin in Arabidopsis is induced by a variety of microorganisms including bacteria, fungi and oomycetes. Camalexin was previously proposed to be derived from indole-3-carboxaldehyde, independent of tryptophan. Recently, genetic evidence showed that camalexin is directly derived from tryptophan via indole-3-acetaldoxime, a branch point metabolite that also leads to the biosynthesis of secondary metabolites glucosinolates (glucosinolate biosynthesis from tryptophan) and the plant hormone IAA (IAA biosynthesis I). Double-mutants of CYP79B2 and CYP79B3 were devoid of camalexin [PMID 15148388]. Indole-3-acetaldoxime is consequently converted to indole-3-acetonitrile (IAN) by CYP71A13 [PMID 17573535]. In vivo feeding experiments suggested that the thiazole ring of camalexin is derived from cysteine [PMID 9046593]. The exact steps of the thiazole ring formation remained elusive until recently. In a metabolomics study, the IAN conjugate Cys(IAN) was found to be an intermediate of camalexin biosynthesis. The formation of Cys(IAN) possibly proceeds via intermediates γGluCYs(IAN)Gly and γGluCYs(IAN). Accumulation of these three compounds was detected in CYP71B15 mutants in an in vivo feeding experiment [PMID 19567707]. CYP71B15 was previously shown to catalyze the last step of camalexin biosynthesis, converting dihydrocamalexin (DHCA) to camalexin. CYP71B15 is a novel plant enzyme in that it is the only known cytochrome P450 in plants results in simultaneous decarboxylation and introduction of a C-C double bond [PMID 16766671]. More interestingly, CYP71B15 is recently found a multifunctional enzyme that also catalyzes the NADPH-dependent conversions of Cys(IAN) to DHCA [PMID 19567706]. During the conversion of one molecule Cys(IAN) to DHCA, one molecule of cyanide is released. In planta accumulation of cyanide may shut down the CYP P450 catalyzed camalexin biosynthesis process and thus cyanide is possibly detoxified via the cyanide detoxification pathway (cyanide detoxification). The biosynthetic pathway is coordinately induced, strictly localized to the site of pathogen infection [PMID 17073786].

Steps:
1. L-tryptophan + dioxygen + NADPH => N-hydroxy-L-tryptophan + NADP+ + H2O (RXN-12061)
   no enzyme is linked to this step in the database
2. N-hydroxy-L-tryptophan + dioxygen + NADPH + H+ => N,N-dihydroxy-L-tryptophan + NADP+ + H2O (RXN-12062)
   no enzyme is linked to this step in the database
3. H+ + N,N-dihydroxy-L-tryptophan => (E)-indol-3-ylacetaldoxime + CO2 + H2O (RXN-12063; spontaneous)
4. (E)-indol-3-ylacetaldoxime => (indole-3-yl)acetonitrile + H2O (EC 4.99.1.6; RXN-1403)
   no enzyme is linked to this step in the database
5. (indole-3-yl)acetonitrile + glutathione + an oxidized electron carrier => 2-(glutathione-S-yl)-2-(1H-indol-3-yl)-acetonitrile + a reduced two electron carrier (EC 2.5.1; RXN-11663)
   enzyme: enzyme, encoded by Zm00033ab003140, Zm00033ab003150, Zm00033ab003160, Zm00033ab003170, Zm00033ab003380, Zm00033ab022350, Zm00033ab022390, Zm00033ab022400, Zm00033ab022470, Zm00033ab022490, Zm00033ab022510, Zm00033ab022520, Zm00033ab022530, Zm00033ab022540, Zm00033ab022560, Zm00033ab023310, Zm00033ab023320, Zm00033ab023340, Zm00033ab023370, Zm00033ab023380, Zm00033ab023400, Zm00033ab023420, Zm00033ab023440, Zm00033ab025220, Zm00033ab030900, Zm00033ab050840, Zm00033ab057500, Zm00033ab063090, Zm00033ab068610, Zm00033ab075000, Zm00033ab076510, Zm00033ab085140, Zm00033ab086520, Zm00033ab120110, Zm00033ab135360, Zm00033ab138800, Zm00033ab142420, Zm00033ab145910, Zm00033ab148790, Zm00033ab148800, Zm00033ab148810, Zm00033ab148820, Zm00033ab148830, Zm00033ab148840, Zm00033ab148850, Zm00033ab150070, Zm00033ab159790, Zm00033ab161110, Zm00033ab165410, Zm00033ab165420, Zm00033ab165440, Zm00033ab165480, Zm00033ab166220, Zm00033ab167380, Zm00033ab172080, Zm00033ab177150, Zm00033ab177190, Zm00033ab183580, Zm00033ab193430, Zm00033ab199950, Zm00033ab207830, Zm00033ab217490, Zm00033ab231310, Zm00033ab231320, Zm00033ab235670, Zm00033ab243350, Zm00033ab254330, Zm00033ab258440, Zm00033ab271390, Zm00033ab271920, Zm00033ab271930, Zm00033ab282700, Zm00033ab283010, Zm00033ab294410, Zm00033ab294460, Zm00033ab297110, Zm00033ab305530, Zm00033ab306520, Zm00033ab317790, Zm00033ab319480, Zm00033ab334930, Zm00033ab339630, Zm00033ab340830, Zm00033ab340840, Zm00033ab342570, Zm00033ab348310, Zm00033ab365990, Zm00033ab375620, Zm00033ab376770, Zm00033ab377870, Zm00033ab384780, Zm00033ab392000, Zm00033ab399460, Zm00033ab404680, Zm00033ab407360, Zm00033ab416330, Zm00033ab425730, Zm00033ab425740, Zm00033ab425760, Zm00033ab427680, Zm00033ab427690, Zm00033ab427700, Zm00033ab427710, Zm00033ab434870, Zm00033ab442710, Zm00033ab444000, Zm00033ab457170
6. 2-(glutathione-S-yl)-2-(1H-indol-3-yl)-acetonitrile + H2O => 2-(glycylcystein-S-yl)-2-(1H-indol-3-yl)-acetonitrile + L-glutamate (EC 3.4.19; RXN-11664)
   enzyme: enzyme, encoded by Zm00033ab056100, Zm00033ab105070, Zm00033ab198850, Zm00033ab219110, Zm00033ab229860
7. 2-(glycylcystein-S-yl)-2-(1H-indol-3-yl)-acetonitrile + H2O => 2-(cystein-S-yl)-2-(1H-indol-3-yl)-acetonitrile + glycine (EC 3.4.17; RXN-11665)
   no enzyme is linked to this step in the database
8. 2-(cystein-S-yl)-2-(1H-indol-3-yl)-acetonitrile + NADP+ => dihydrocamalexate + hydrogen cyanide + NADPH + 2 H+ (RXN-11666)
   no enzyme is linked to this step in the database
9. dihydrocamalexate + NADP+ + H+ => camalexin + CO2 + NADPH + H+ (RXN-8275)
   no enzyme is linked to this step in the database

Genes (112): Zm00033ab003140, Zm00033ab003150, Zm00033ab003160, Zm00033ab003170, Zm00033ab003380, Zm00033ab022350, Zm00033ab022390, Zm00033ab022400, Zm00033ab022470, Zm00033ab022490, Zm00033ab022510, Zm00033ab022520, Zm00033ab022530, Zm00033ab022540, Zm00033ab022560, Zm00033ab023310, Zm00033ab023320, Zm00033ab023340, Zm00033ab023370, Zm00033ab023380, Zm00033ab023400, Zm00033ab023420, Zm00033ab023440, Zm00033ab025220, Zm00033ab030900, Zm00033ab050840, Zm00033ab057500, Zm00033ab063090, Zm00033ab068610, Zm00033ab075000, Zm00033ab076510, Zm00033ab085140, Zm00033ab086520, Zm00033ab120110, Zm00033ab135360, Zm00033ab138800, Zm00033ab142420, Zm00033ab145910, Zm00033ab148790, Zm00033ab148800, Zm00033ab148810, Zm00033ab148820, Zm00033ab148830, Zm00033ab148840, Zm00033ab148850, Zm00033ab150070, Zm00033ab159790, Zm00033ab161110, Zm00033ab165410, Zm00033ab165420, Zm00033ab165440, Zm00033ab165480, Zm00033ab166220, Zm00033ab167380, Zm00033ab172080, Zm00033ab177150, Zm00033ab177190, Zm00033ab183580, Zm00033ab193430, Zm00033ab199950, Zm00033ab207830, Zm00033ab217490, Zm00033ab231310, Zm00033ab231320, Zm00033ab235670, Zm00033ab243350, Zm00033ab254330, Zm00033ab258440, Zm00033ab271390, Zm00033ab271920, Zm00033ab271930, Zm00033ab282700, Zm00033ab283010, Zm00033ab294410, Zm00033ab294460, Zm00033ab297110, Zm00033ab305530, Zm00033ab306520, Zm00033ab317790, Zm00033ab319480, Zm00033ab334930, Zm00033ab339630, Zm00033ab340830, Zm00033ab340840, Zm00033ab342570, Zm00033ab348310, Zm00033ab365990, Zm00033ab375620, Zm00033ab376770, Zm00033ab377870, Zm00033ab384780, Zm00033ab392000, Zm00033ab399460, Zm00033ab404680, Zm00033ab407360, Zm00033ab416330, Zm00033ab425730, Zm00033ab425740, Zm00033ab425760, Zm00033ab427680, Zm00033ab427690, Zm00033ab427700, Zm00033ab427710, Zm00033ab434870, Zm00033ab442710, Zm00033ab444000, Zm00033ab457170, Zm00033ab056100, Zm00033ab105070, Zm00033ab198850, Zm00033ab219110, Zm00033ab229860
